Pathway: Pantothenate and CoA biosynthesis - Clostridium perfringens ATCC 13124
KEGG pathway cpf00770
Organism: Clostridium perfringens ATCC 13124 (Prokaryotes > Bacteria > Clostridia > Clostridium)
Projected from a reference pathway through KEGG orthologs, so not all of it need apply to this organism.
Class: Metabolism > Metabolism of cofactors and vitamins

[Coenzyme A biosynthesis, pantothenate => CoA (module M00120, complete in this genome)]
1) Pantothenate => D-4'-Phosphopantothenate. ATP + Pantothenate <=> ADP + D-4'-Phosphopantothenate (R03018, EC 2.7.1.33). Catalysed by type III pantothenate kinase: CPF_2784.
2) D-4'-Phosphopantothenate => (R)-4'-Phosphopantothenoyl-L-cysteine. CTP + D-4'-Phosphopantothenate + L-Cysteine <=> CMP + Diphosphate + (R)-4'-Phosphopantothenoyl-L-cysteine (R04231, EC 6.3.2.5). Catalysed by phosphopantothenoylcysteine decarboxylase / phosphopantothenate---cysteine ligase: coaBC (CPF_1999).
3) (R)-4'-Phosphopantothenoyl-L-cysteine => Pantetheine 4'-phosphate. (R)-4'-Phosphopantothenoyl-L-cysteine <=> Pantetheine 4'-phosphate + CO2 (R03269, EC 4.1.1.36). Catalysed by phosphopantothenoylcysteine decarboxylase / phosphopantothenate---cysteine ligase: coaBC.
4) Pantetheine 4'-phosphate <=> Dephospho-CoA. ATP + Pantetheine 4'-phosphate <=> Diphosphate + Dephospho-CoA (R03035, EC 2.7.7.3). Catalysed by pantetheine-phosphate adenylyltransferase: coaD (CPF_1982).
5) Dephospho-CoA => CoA. ATP + Dephospho-CoA <=> ADP + CoA (R00130, EC 2.7.1.24). Catalysed by dephospho-CoA kinase: coaE (CPF_2249).

[Further reactions]
- 2-Dehydropantoate <=> (R)-Pantoate. (R)-Pantoate + NADP+ <=> 2-Dehydropantoate + NADPH + H+ (R02472, EC 1.1.1.169). Catalysed by 2-dehydropantoate 2-reductase: panE (CPF_0788).
- L-Valine <=> 3-Methyl-2-oxobutanoic acid. L-Valine + 2-Oxoglutarate <=> 3-Methyl-2-oxobutanoic acid + L-Glutamate (R01214, EC 2.6.1.42). Catalysed by branched-chain amino acid aminotransferase: ilvE (CPF_1772).
- 3-Aminopropanal => beta-Alanine. 3-Aminopropanal + NAD+ + H2O <=> beta-Alanine + NADH + H+ (R00904, EC 1.2.1.3). Catalysed by aldehyde dehydrogenase (NAD+): CPF_2610.
- CoA + Apo-[acyl-carrier protein] => Acyl-carrier protein + Adenosine 3',5'-bisphosphate. CoA + Apo-[acyl-carrier protein] <=> Adenosine 3',5'-bisphosphate + Acyl-carrier protein (R01625, EC 2.7.8.7). Catalysed by holo-[acyl-carrier protein] synthase: acpS (CPF_0287).
- Pantetheine => Pantetheine 4'-phosphate. ATP + Pantetheine <=> ADP + Pantetheine 4'-phosphate (R02971, EC 2.7.1.33). Catalysed by type III pantothenate kinase: CPF_2784.
- N-((R)-Pantothenoyl)-L-cysteine => (R)-4'-Phosphopantothenoyl-L-cysteine. ATP + N-((R)-Pantothenoyl)-L-cysteine <=> ADP + (R)-4'-Phosphopantothenoyl-L-cysteine (R04391, EC 2.7.1.33). Catalysed by type III pantothenate kinase: CPF_2784.

[Modules complete in this genome]
- Coenzyme A biosynthesis, pantothenate => CoA (M00120)
